Pathway: Citrate cycle (TCA cycle) - Erysipelothrix inopinata
KEGG pathway eio00020
Organism: Erysipelothrix inopinata (Prokaryotes > Bacteria > other Bacillota > Erysipelothrix)
Derived from the reference map by orthology, which does not show that the pathway is active here.
Class: Metabolism > Carbohydrate metabolism

Pyruvate oxidation, pyruvate => acetyl-CoA (module M00307, complete in this genome)
1) Pyruvate + Thiamin diphosphate => 2-(alpha-Hydroxyethyl)thiamine diphosphate. Pyruvate + Thiamin diphosphate <=> 2-(alpha-Hydroxyethyl)thiamine diphosphate + CO2 (R00014, EC 1.2.4.1). Catalysed by pyruvate dehydrogenase E1 component subunit alpha: pdhA (H9L01_06950), pdhA (H9L01_00040); pyruvate dehydrogenase E1 component subunit beta: H9L01_06955, H9L01_00035.
2) 2-(alpha-Hydroxyethyl)thiamine diphosphate + Enzyme N6-(lipoyl)lysine <=> [Dihydrolipoyllysine-residue acetyltransferase] S-acetyldihydrolipoyllysine + Thiamin diphosphate (R03270, EC 1.2.4.1). Catalysed by pyruvate dehydrogenase E1 component subunit alpha: pdhA; pyruvate dehydrogenase E1 component subunit beta: H9L01_06955, H9L01_00035.
3) [Dihydrolipoyllysine-residue acetyltransferase] S-acetyldihydrolipoyllysine <=> Acetyl-CoA + Enzyme N6-(dihydrolipoyl)lysine. Acetyl-CoA + Enzyme N6-(dihydrolipoyl)lysine <=> CoA + [Dihydrolipoyllysine-residue acetyltransferase] S-acetyldihydrolipoyllysine (R02569, EC 2.3.1.12). Catalysed by pyruvate dehydrogenase E2 component (dihydrolipoyllysine-residue acetyltransferase): H9L01_06960.
  Alternative to steps 1-3: Pyruvate => Acetyl-CoA. Pyruvate + CoA + NAD+ <=> Acetyl-CoA + CO2 + NADH + H+ (R00209, EC 1.2.1.104). Catalysed by pyruvate dehydrogenase E1 component subunit alpha: pdhA; pyruvate dehydrogenase E1 component subunit beta: H9L01_06955, H9L01_00035; dihydrolipoyl dehydrogenase: lpdA (H9L01_00025), lpdA (H9L01_06965); pyruvate dehydrogenase E2 component (dihydrolipoyllysine-residue acetyltransferase): H9L01_06960.
4) Enzyme N6-(dihydrolipoyl)lysine <=> Enzyme N6-(lipoyl)lysine. Enzyme N6-(dihydrolipoyl)lysine + NAD+ <=> Enzyme N6-(lipoyl)lysine + NADH + H+ (R07618, EC 1.8.1.4). Catalysed by dihydrolipoyl dehydrogenase: lpdA.

Further reactions
  Fumarate <=> (S)-Malate. (S)-Malate <=> Fumarate + H2O (R01082, EC 4.2.1.2). Catalysed by fumarate hydratase, class II: H9L01_03295.
  Oxaloacetate => Phosphoenolpyruvate. ATP + Oxaloacetate <=> ADP + Phosphoenolpyruvate + CO2 (R00341, EC 4.1.1.49). Catalysed by phosphoenolpyruvate carboxykinase (ATP): H9L01_06245.

Modules complete in this genome
  Pyruvate oxidation, pyruvate => acetyl-CoA (M00307)
